Oxidative phosphorylation - Faecalibacterium wellingii
KEGG pathway fah00190
Organism: Faecalibacterium wellingii (Prokaryotes > Bacteria > Clostridia > Faecalibacterium)
Derived from the reference map by orthology, which does not show that the pathway is active here.
Only part of this genome's gene assignments is listed here.
Class: Metabolism > Energy metabolism

Genes
- ppk1 (MTP37_06580): polyphosphate kinase [K00937; EC 2.7.4.1]
- MTP37_10105: F0F1 ATP synthase subunit A [K02108]
- atpE (MTP37_10100): F-type H+-transporting ATPase subunit c [K02110]
- atpE (MTP37_12160): F-type H+-transporting ATPase subunit c [K02110]
- atpA (MTP37_10090): F-type H+/Na+-transporting ATPase subunit alpha [K02111; EC 7.1.2.2, 7.2.2.1]
- atpA (MTP37_12145): F-type H+/Na+-transporting ATPase subunit alpha [K02111; EC 7.1.2.2, 7.2.2.1]
- atpD (MTP37_10080): F-type H+/Na+-transporting ATPase subunit beta [K02112; EC 7.1.2.2, 7.2.2.1]
- atpD (MTP37_12135): F-type H+/Na+-transporting ATPase subunit beta [K02112; EC 7.1.2.2, 7.2.2.1]
- atpH (MTP37_12150): F-type H+-transporting ATPase subunit delta [K02113]
- atpC (MTP37_10075): F-type H+-transporting ATPase subunit epsilon [K02114]
- atpC (MTP37_12130): F-type H+-transporting ATPase subunit epsilon [K02114]
- atpG (MTP37_10085): F-type H+-transporting ATPase subunit gamma [K02115]
- atpG (MTP37_12140): F-type H+-transporting ATPase subunit gamma [K02115]

Modules complete in this genome
- F-type ATPase, prokaryotes and chloroplasts (M00157)
